Pathway: Benzoate degradation - Serpentinimonas raichei
KEGG pathway cbaa00362
Organism: Serpentinimonas raichei (Prokaryotes > Bacteria > Betaproteobacteria > Serpentinimonas)
Projected from a reference pathway through KEGG orthologs, so not all of it need apply to this organism.
Class: Metabolism > Xenobiotics biodegradation and metabolism

[Reactions]
- 3-Oxoadipyl-CoA => Succinyl-CoA + Acetyl-CoA. Succinyl-CoA + Acetyl-CoA <=> CoA + 3-Oxoadipyl-CoA (R00829, EC 2.3.1.16, 2.3.1.174). Catalysed by acetyl-CoA acyltransferase: fadA (SRAA_1900), SRAA_1207; 3-oxoadipyl-CoA thiolase: SRAA_1488.
- 3,4-Dihydroxybenzoate => 4-Carboxy-2-hydroxymuconate semialdehyde. 3,4-Dihydroxybenzoate + Oxygen <=> 4-Carboxy-2-hydroxymuconate semialdehyde (R01632, EC 1.13.11.8). Catalysed by protocatechuate 4,5-dioxygenase, alpha chain: SRAA_1351, SRAA_1067; protocatechuate 4,5-dioxygenase, beta chain: SRAA_1066, SRAA_1350.
- Parapyruvate => Pyruvate. Parapyruvate <=> 2 Pyruvate (R00008, EC 4.1.3.17). Catalysed by 4-hydroxy-4-methyl-2-oxoglutarate aldolase: SRAA_1353.
- 4-Hydroxybenzoyl-CoA => 4-Hydroxybenzoate. 4-Hydroxybenzoyl-CoA + H2O <=> 4-Hydroxybenzoate + CoA (R01301, EC 3.1.2.23). Catalysed by 4-hydroxybenzoyl-CoA thioesterase: SRAA_0575.
- Benzoyl-CoA => 2,3-Epoxy-2,3-dihydrobenzoyl-CoA. Benzoyl-CoA + NADPH + H+ + Oxygen <=> 2,3-Epoxy-2,3-dihydrobenzoyl-CoA + NADP+ + H2O (R09555, EC 1.14.13.208). Catalysed by benzoyl-CoA 2,3-epoxidase subunit A: boxA (SRAA_0586); benzoyl-CoA 2,3-epoxidase subunit B: boxB (SRAA_0585).
- 2,3-Epoxy-2,3-dihydrobenzoyl-CoA => 3,4-Didehydroadipyl-CoA semialdehyde. 2,3-Epoxy-2,3-dihydrobenzoyl-CoA + 2 H2O <=> 3,4-Didehydroadipyl-CoA semialdehyde + Formate (R09556, EC 4.1.2.44). Catalysed by benzoyl-CoA-dihydrodiol lyase: SRAA_0584.
- 3,4-Didehydroadipyl-CoA semialdehyde => 3,4-Didehydroadipyl-CoA. 3,4-Didehydroadipyl-CoA semialdehyde + NADP+ + H2O <=> 3,4-Didehydroadipyl-CoA + NADPH + H+ (R09554, EC 1.2.1.77). Catalysed by 3,4-dehydroadipyl-CoA semialdehyde dehydrogenase: SRAA_0582.
- 3-Hydroxypimeloyl-CoA => 3-Oxopimeloyl-CoA. 3-Hydroxypimeloyl-CoA + NAD+ <=> 3-Oxopimeloyl-CoA + NADH + H+ (R05305, EC 1.1.1.35). Catalysed by 3-hydroxyacyl-CoA dehydrogenase: SRAA_1489, SRAA_1901, SRAA_1208.
- 3-Oxopimeloyl-CoA => Glutaryl-CoA. 3-Oxopimeloyl-CoA + CoA <=> Glutaryl-CoA + Acetyl-CoA (R05586, EC 2.3.1.16). Catalysed by acetyl-CoA acyltransferase: fadA, SRAA_1207.
- Glutaryl-CoA => Crotonoyl-CoA. Glutaryl-CoA + Electron-transferring flavoprotein <=> Crotonoyl-CoA + Reduced electron-transferring flavoprotein + CO2 (R02488, EC 1.3.8.6). Catalysed by glutaryl-CoA dehydrogenase: gcdH1 (SRAA_1487).
- Crotonoyl-CoA => (S)-3-Hydroxybutanoyl-CoA. (S)-3-Hydroxybutanoyl-CoA <=> Crotonoyl-CoA + H2O (R03026, EC 4.2.1.17). Catalysed by enoyl-CoA hydratase: paaG (SRAA_1886).
- (S)-3-Hydroxybutanoyl-CoA => Acetoacetyl-CoA. (S)-3-Hydroxybutanoyl-CoA + NADP+ <=> Acetoacetyl-CoA + NADPH + H+ (R01976, EC 1.1.1.157). Catalysed by 3-hydroxybutyryl-CoA dehydrogenase: SRAA_0079.
- Acetoacetyl-CoA => Acetyl-CoA. 2 Acetyl-CoA <=> CoA + Acetoacetyl-CoA (R00238, EC 2.3.1.16, 2.3.1.9). Catalysed by acetyl-CoA C-acetyltransferase: SRAA_0576, atoB (SRAA_0593), SRAA_1818, SRAA_1791, SRAA_1207; acetyl-CoA acyltransferase: fadA, SRAA_1207.
- Benzoate => Benzoyl-CoA. ATP + Benzoate + CoA <=> AMP + Diphosphate + Benzoyl-CoA (R01422, EC 6.2.1.25). Catalysed by benzoate-CoA ligase: SRAA_0581.
- 2-Hydroxy-2-hydropyrone-4,6-dicarboxylate => 2-Pyrone-4,6-dicarboxylate. 2-Hydroxy-2-hydropyrone-4,6-dicarboxylate + NAD+ <=> 2-Pyrone-4,6-dicarboxylate + NADH + H+ (R04278, EC 1.1.1.312). Catalysed by 2-hydroxy-4-carboxymuconate semialdehyde hemiacetal dehydrogenase: SRAA_1349.
- 2-Pyrone-4,6-dicarboxylate => (1E)-4-Oxobut-1-ene-1,2,4-tricarboxylate. 2-Pyrone-4,6-dicarboxylate + H2O <=> (1E)-4-Oxobut-1-ene-1,2,4-tricarboxylate (R04277, EC 3.1.1.57). Catalysed by 2-pyrone-4,6-dicarboxylate lactonase: SRAA_1352.
- (1E)-4-Oxobut-1-ene-1,2,4-tricarboxylate => 4-Carboxy-4-hydroxy-2-oxoadipate. 4-Carboxy-4-hydroxy-2-oxoadipate <=> (1E)-4-Oxobut-1-ene-1,2,4-tricarboxylate + H2O (R04478, EC 4.2.1.83). Catalysed by 4-oxalmesaconate hydratase: SRAA_1354.
- 4-Carboxy-4-hydroxy-2-oxoadipate <=> Oxaloacetate + Pyruvate (R00350, EC 4.1.3.17). Catalysed by 4-hydroxy-4-methyl-2-oxoglutarate aldolase: SRAA_1353.
- 2-Hydroxy-2-hydropyrone-4,6-dicarboxylate => 2-Pyrone-4,6-dicarboxylate. 2-Hydroxy-2-hydropyrone-4,6-dicarboxylate + NADP+ <=> 2-Pyrone-4,6-dicarboxylate + NADPH + H+ (R04279, EC 1.1.1.312). Catalysed by 2-hydroxy-4-carboxymuconate semialdehyde hemiacetal dehydrogenase: SRAA_1349.
